Putative Transporters in Candidimonas bauzanensis CGMCC 1 10190
Subsystem of EMBL GEMs Candidimonas bauzanensis CGMCC 1 10190, a genome-scale metabolic model of Candidimonas bauzanensis CGMCC 1 10190. It holds 3 reactions and 1 gene.
The model file names no subsystems; reactions are grouped by the subsystem or pathway that their identifiers have in BiGG, VMH, KEGG or MetaCyc, so a group may be only a fragment of its pathway.

1. D-galactarte transport via proton symport, reversible (GALCTt2r)
   D-Galactarate [extracellular space] + H+ [extracellular space] ⇌ D-Galactarate [cytosol] + H+ [cytosol]

2. 3-hydroxycinnamic acid transport via proton symport, reversible (HCINNMt2r)
   3-hydroxycinnamic acid [extracellular space] + H+ [extracellular space] ⇌ 3-hydroxycinnamic acid [cytosol] + H+ [cytosol]
   Genes: WP_073101792.1

3. 3-(3-hydroxyphenyl)propionate transport via proton symport, reversible (HPPPNt2r)
   3-(3-hydroxy-phenyl)propionate [extracellular space] + H+ [extracellular space] ⇌ 3-(3-hydroxy-phenyl)propionate [cytosol] + H+ [cytosol]
   Genes: WP_073101792.1